A KEGG organism pathway
Organism: Idiomarina abyssalis (Prokaryotes > Bacteria > other Gammaproteobacteria > Idiomarina)
Projected from a reference pathway through KEGG orthologs, so not all of it need apply to this organism.

[Reaction sequence 1 (genes listed for only part of it)]
Step 1: Sulfur-carrier protein => Adenylyl-[sulfur-carrier protein]. Sulfur-carrier protein + ATP <=> Adenylyl-[sulfur-carrier protein] + Diphosphate (R07459, EC 2.7.7.73). Catalysed by sulfur carrier protein ThiS adenylyltransferase: K5X84_07080.
Step 2: Adenylyl-[sulfur-carrier protein] => Thiocarboxy-[sulfur-carrier protein]. [Enzyme]-S-sulfanylcysteine + Adenylyl-[sulfur-carrier protein] + Reduced acceptor <=> AMP + Thiocarboxy-[sulfur-carrier protein] + [Enzyme]-cysteine + Acceptor (R07461, EC 2.8.1.4). Catalysed by tRNA uracil 4-sulfurtransferase: thiI (K5X84_10035).
Step 3: New starting compound: L-Tyrosine => Iminoglycine. L-Tyrosine + S-Adenosyl-L-methionine + Reduced acceptor <=> Iminoglycine + 4-Cresol + 5'-Deoxyadenosine + L-Methionine + Acceptor (R10246, EC 4.1.99.19). Catalysed by 2-iminoacetate synthase: thiH (K5X84_07095).
Step 4: 1-Deoxy-D-xylulose 5-phosphate + Iminoglycine + Thiocarboxy-[sulfur-carrier protein] => 2-[(2R,5Z)-2-Carboxy-4-methylthiazol-5(2H)-ylidene]ethyl phosphate. 1-Deoxy-D-xylulose 5-phosphate + Iminoglycine + Thiocarboxy-[sulfur-carrier protein] <=> 2-[(2R,5Z)-2-Carboxy-4-methylthiazol-5(2H)-ylidene]ethyl phosphate + Sulfur-carrier protein + 2 H2O (R10247, EC 2.8.1.10). Catalysed by thiazole synthase: K5X84_07090.
Step 5: 2-[(2R,5Z)-2-Carboxy-4-methylthiazol-5(2H)-ylidene]ethyl phosphate => 2-(2-Carboxy-4-methylthiazol-5-yl)ethyl phosphate. Reaction R09977. No gene is listed for this step.
Step 6: New starting compound: Aminoimidazole ribotide => 4-Amino-2-methyl-5-(phosphooxymethyl)pyrimidine. Aminoimidazole ribotide + S-Adenosyl-L-methionine <=> 4-Amino-2-methyl-5-(phosphooxymethyl)pyrimidine + 5'-Deoxyadenosine + L-Methionine + Formate + CO (R03472, EC 4.1.99.17). Catalysed by phosphomethylpyrimidine synthase: thiC (K5X84_07070).
Step 7: 4-Amino-2-methyl-5-(phosphooxymethyl)pyrimidine => 4-Amino-5-hydroxymethyl-2-methylpyrimidine diphosphate. ATP + 4-Amino-2-methyl-5-(phosphooxymethyl)pyrimidine <=> ADP + 4-Amino-5-hydroxymethyl-2-methylpyrimidine diphosphate (R04509, EC 2.7.4.7). Catalysed by hydroxymethylpyrimidine kinase / phosphomethylpyrimidine kinase / thiamine-phosphate diphosphorylase: thiE (K5X84_07075).
Step 8: 4-Amino-5-hydroxymethyl-2-methylpyrimidine diphosphate + 2-(2-Carboxy-4-methylthiazol-5-yl)ethyl phosphate => Thiamin monophosphate. 4-Amino-5-hydroxymethyl-2-methylpyrimidine diphosphate + 2-(2-Carboxy-4-methylthiazol-5-yl)ethyl phosphate <=> Thiamin monophosphate + Diphosphate + CO2 (R10712, EC 2.5.1.3). Catalysed by hydroxymethylpyrimidine kinase / phosphomethylpyrimidine kinase / thiamine-phosphate diphosphorylase: thiE.
Step 9: Thiamin monophosphate => Thiamin diphosphate. ATP + Thiamin monophosphate <=> ADP + Thiamin diphosphate (R00617, EC 2.7.4.16). Catalysed by thiamine-monophosphate kinase: thiL (K5X84_10070).

[Reaction sequence 2 (genes listed for only part of it)]
Step 1: 5-(2-Hydroxyethyl)-4-methylthiazole => 4-Methyl-5-(2-phosphooxyethyl)thiazole. Reaction R04448. No gene is listed for this step.
Step 2: New starting compound: 4-Amino-5-hydroxymethyl-2-methylpyrimidine => 4-Amino-2-methyl-5-(phosphooxymethyl)pyrimidine. ATP + 4-Amino-5-hydroxymethyl-2-methylpyrimidine <=> ADP + 4-Amino-2-methyl-5-(phosphooxymethyl)pyrimidine (R03471, EC 2.7.1.49). Catalysed by hydroxymethylpyrimidine kinase / phosphomethylpyrimidine kinase / thiamine-phosphate diphosphorylase: thiE.
Step 3: 4-Amino-2-methyl-5-(phosphooxymethyl)pyrimidine => 4-Amino-5-hydroxymethyl-2-methylpyrimidine diphosphate. Reaction R04509 (thiE), as in step 7 of reaction sequence 1.
Step 4: 4-Amino-5-hydroxymethyl-2-methylpyrimidine diphosphate + 4-Methyl-5-(2-phosphooxyethyl)thiazole => Thiamin monophosphate. 4-Amino-5-hydroxymethyl-2-methylpyrimidine diphosphate + 4-Methyl-5-(2-phosphooxyethyl)thiazole <=> Diphosphate + Thiamin monophosphate (R03223, EC 2.5.1.3). Catalysed by hydroxymethylpyrimidine kinase / phosphomethylpyrimidine kinase / thiamine-phosphate diphosphorylase: thiE.

[Further reactions]
  Thiamin monophosphate => Thiamine. Thiamin monophosphate + H2O <=> Thiamine + Orthophosphate (R02135, EC 3.1.3.1, 3.1.3.100). Catalysed by alkaline phosphatase: K5X84_09560; ribosome biogenesis GTPase / thiamine phosphate phosphatase: rsgA (K5X84_10930).
  Thiamin diphosphate => Thiamin monophosphate. Thiamin diphosphate + H2O <=> Thiamin monophosphate + Orthophosphate (R00615, EC 3.6.1.-). Catalysed by ribosome biogenesis GTPase / thiamine phosphate phosphatase: rsgA.
  Thiamin diphosphate => Thiamin triphosphate. Thiamin diphosphate + ADP <=> Thiamin triphosphate + AMP (R11319, EC 2.7.4.3). Catalysed by adenylate kinase: adk (K5X84_08700).
  D-Glyceraldehyde 3-phosphate + Pyruvate => 1-Deoxy-D-xylulose 5-phosphate. Pyruvate + D-Glyceraldehyde 3-phosphate <=> 1-Deoxy-D-xylulose 5-phosphate + CO2 (R05636, EC 2.2.1.7). Catalysed by 1-deoxy-D-xylulose-5-phosphate synthase: dxs (K5X84_10060).
  [Enzyme]-cysteine + L-Cysteine => [Enzyme]-S-sulfanylcysteine. [Enzyme]-cysteine + L-Cysteine <=> [Enzyme]-S-sulfanylcysteine + L-Alanine (R07460, EC 2.8.1.7). Catalysed by cysteine desulfurase: K5X84_09705, K5X84_03945.

[Compounds on the reference map, across all species]
NAD+; Pyridoxal phosphate; Pyruvate; Glycine; Thiamin diphosphate; L-Tyrosine; L-Cysteine; D-Glyceraldehyde 3-phosphate; Thiamine; Thiamin monophosphate; 4-Amino-5-hydroxymethyl-2-methylpyrimidine; Thiamine acetic acid; Thiamin triphosphate; Aminoimidazole ribotide; 5-(2-Hydroxyethyl)-4-methylthiazole; 4-Methyl-5-(2-phosphooxyethyl)thiazole; 4-Amino-2-methyl-5-(phosphooxymethyl)pyrimidine; 4-Amino-5-hydroxymethyl-2-methylpyrimidine diphosphate; Thiamine aldehyde; 1-Deoxy-D-xylulose 5-phosphate; Iminoglycine; Sulfur-carrier protein; [Enzyme]-cysteine; [Enzyme]-S-sulfanylcysteine; Adenylyl-[sulfur-carrier protein]; Thiocarboxy-[sulfur-carrier protein]; N-Formyl-4-amino-5-aminomethyl-2-methylpyrimidine; 2-[(2R,5Z)-2-Carboxy-4-methylthiazol-5(2H)-ylidene]ethyl phosphate; 2-(2-Carboxy-4-methylthiazol-5-yl)ethyl phosphate; 4-Amino-5-aminomethyl-2-methylpyrimidine; ADP-5-ethyl-4-methylthiazole-2-carboxylate

Name of this pathway: Thiamine metabolism - Idiomarina abyssalis
KEGG pathway iab00730
Class: Metabolism > Metabolism of cofactors and vitamins

[Modules complete in this genome]
  Thiamine biosynthesis, prokaryotes, AIR (+ DXP/tyrosine) => TMP/TPP (M00127)

[Related pathways]
  Glycolysis / Gluconeogenesis; Purine metabolism; Glycine, serine and threonine metabolism; Cysteine and methionine metabolism; Phenylalanine, tyrosine and tryptophan biosynthesis; Vitamin B6 metabolism
